Thhalv10019025m.g targets
Eutrema salsugineum, PlantRegMap

Method: promoter motif matches that lie in conserved elements or pass the FunTFBS conservation filter

Targets with a functional binding site (FunTFBS) (3):
Thhalv10011411m.g, Thhalv10000706m.g, Thhalv10003214m.g

Targets with a motif in a conserved element (156):
Thhalv10012582m.g, Thhalv10012732m.g, Thhalv10000125m.g, Thhalv10013894m.g, Thhalv10011601m.g, Thhalv10015348m.g, Thhalv10007643m.g, Thhalv10003765m.g, Thhalv10014216m.g, Thhalv10019654m.g, Thhalv10020237m.g, Thhalv10010314m.g, Thhalv10004744m.g, Thhalv10004516m.g, Thhalv10027404m.g, Thhalv10006558m.g, Thhalv10008081m.g, Thhalv10009026m.g, Thhalv10008531m.g, Thhalv10027474m.g, Thhalv10004611m.g, Thhalv10023231m.g, Thhalv10001386m.g, Thhalv10003806m.g, Thhalv10028500m.g,
Thhalv10021857m.g, Thhalv10005630m.g, Thhalv10015182m.g, Thhalv10020224m.g, Thhalv10003083m.g, Thhalv10000786m.g, Thhalv10017273m.g, Thhalv10003848m.g, Thhalv10022433m.g, Thhalv10023482m.g, Thhalv10002987m.g, Thhalv10014696m.g, Thhalv10018206m.g, Thhalv10016411m.g, Thhalv10002855m.g, Thhalv10019020m.g, Thhalv10011778m.g, Thhalv10023487m.g, Thhalv10013574m.g, Thhalv10004184m.g, Thhalv10009196m.g, Thhalv10027783m.g, Thhalv10015764m.g, Thhalv10020393m.g, Thhalv10017906m.g,
Thhalv10004748m.g, Thhalv10006896m.g, Thhalv10023201m.g, Thhalv10020057m.g, Thhalv10010974m.g, Thhalv10022845m.g, Thhalv10000952m.g, Thhalv10012775m.g, Thhalv10002015m.g, Thhalv10006263m.g, Thhalv10016300m.g, Thhalv10007172m.g, Thhalv10011462m.g, Thhalv10020542m.g, Thhalv10022439m.g, Thhalv10005801m.g, Thhalv10027580m.g, Thhalv10024466m.g, Thhalv10018613m.g, Thhalv10001947m.g, Thhalv10020766m.g, Thhalv10009110m.g, Thhalv10018684m.g, Thhalv10028780m.g, Thhalv10004648m.g,
Thhalv10016412m.g, Thhalv10013221m.g, Thhalv10028701m.g, Thhalv10000535m.g, Thhalv10014788m.g, Thhalv10013409m.g, Thhalv10016938m.g, Thhalv10029480m.g, Thhalv10003365m.g, Thhalv10028083m.g, Thhalv10009501m.g, Thhalv10009425m.g, Thhalv10023006m.g, Thhalv10012088m.g, Thhalv10005685m.g, Thhalv10013395m.g, Thhalv10020905m.g, Thhalv10001781m.g, Thhalv10012548m.g, Thhalv10024079m.g, Thhalv10002092m.g, Thhalv10001368m.g, Thhalv10027430m.g, Thhalv10014421m.g, Thhalv10017329m.g,
Thhalv10024549m.g, Thhalv10013313m.g, Thhalv10018723m.g, Thhalv10017026m.g, Thhalv10001433m.g, Thhalv10008501m.g, Thhalv10006401m.g, Thhalv10024805m.g, Thhalv10001514m.g, Thhalv10002642m.g, Thhalv10020900m.g, Thhalv10017004m.g, Thhalv10009878m.g, Thhalv10028409m.g, Thhalv10017544m.g, Thhalv10025527m.g, Thhalv10025567m.g, Thhalv10010661m.g, Thhalv10015162m.g, Thhalv10021514m.g, Thhalv10013256m.g, Thhalv10020193m.g, Thhalv10007406m.g, Thhalv10024675m.g, Thhalv10010143m.g,
Thhalv10028043m.g, Thhalv10013312m.g, Thhalv10018565m.g, Thhalv10027014m.g, Thhalv10007519m.g, Thhalv10005222m.g, Thhalv10025906m.g, Thhalv10020493m.g, Thhalv10015172m.g, Thhalv10018110m.g, Thhalv10016836m.g, Thhalv10002373m.g, Thhalv10028165m.g, Thhalv10020468m.g, Thhalv10005182m.g, Thhalv10024308m.g, Thhalv10007687m.g, Thhalv10025710m.g, Thhalv10007232m.g, Thhalv10006332m.g, Thhalv10000300m.g, Thhalv10012541m.g, Thhalv10018308m.g, Thhalv10008407m.g, Thhalv10013879m.g,
Thhalv10007332m.g, Thhalv10029492m.g, Thhalv10005298m.g, Thhalv10005715m.g, Thhalv10025367m.g, Thhalv10024410m.g
